# Sulfur relay system - Burkholderia seminalis
KEGG pathway bsem04122
Organism: Burkholderia seminalis (Prokaryotes > Bacteria > Betaproteobacteria > Burkholderia)
The steps and any description are KEGG's general ones. This genome's genes are matched to them by orthology.
Class: Genetic Information Processing > Folding, sorting and degradation

Interactions and regulation (reference wiring, genes placed by orthology):
Key: -> activation, -| inhibition, => induced expression, =| repressed expression, --- binding, -+- dissociation, ..> indirect effect, -/- lost interaction, ... state change.
WJ12_10715 [iscS]/WJ12_22305 [iscS]/WJ12_23660 [iscS] -> WJ12_24740 [TST]
WJ12_10715 [iscS]/WJ12_22305 [iscS]/WJ12_23660 [iscS] -> WJ12_07070 [tusA]
WJ12_17335 [moaD]/WJ12_09280 [moaD]/WJ12_31985 [moaD] --- WJ12_14365 [moeB]
WJ12_17335 [moaD]/WJ12_09280 [moaD]/WJ12_31985 [moaD] -> WJ12_09275 [MOCS2B]/WJ12_17330 [MOCS2B]
WJ12_10715 [iscS]/WJ12_22305 [iscS]/WJ12_23660 [iscS] -> WJ12_14365 [moeB]

Genes:
WJ12_10715: cysteine desulfurase [K04487; EC 2.8.1.7]
WJ12_22305: class V aminotransferase [K04487; EC 2.8.1.7]
WJ12_23660: cysteine desulfurase [K04487; EC 2.8.1.7]
WJ12_24740: 3-mercaptopyruvate sulfurtransferase [K01011; EC 2.8.1.1, 2.8.1.2]
WJ12_07070: response regulator SirA [K04085; EC 2.8.1.-]
mnmA (WJ12_03115): tRNA-specific 2-thiouridylase [K00566; EC 2.8.1.13]
WJ12_09275: molybdenum cofactor biosynthesis protein MoaE [K03635; EC 2.8.1.12]
WJ12_17330: molybdenum cofactor biosynthesis protein MoaE [K03635; EC 2.8.1.12]
WJ12_17325: cyclic pyranopterin phosphate synthase MoaA [K03639; EC 4.1.99.22]
WJ12_05175: cyclic pyranopterin phosphate synthase MoaA [K03639; EC 4.1.99.22]
WJ12_08840: molybdenum cofactor biosynthesis family protein [K03639; EC 4.1.99.22]
WJ12_17335: molybdopterin synthase sulfur carrier subunit [K03636]
WJ12_09280: molybdopterin synthase sulfur carrier subunit [K03636]
WJ12_31985: thiamine biosynthesis protein ThiS [K03636]
WJ12_14365: molybdopterin biosynthesis protein MoeB [K21029; EC 2.7.7.80]
moaC (WJ12_13225): cyclic pyranopterin monophosphate synthase accessory protein [K03637; EC 4.6.1.17]
WJ12_05020: molybdenum cofactor biosynthesis protein MogA [K03831; EC 2.7.7.75]
WJ12_01740: thiamine biosynthesis protein ThiS [K03154]
